AMP biosynthesis via de novo pathway in Coffea arabica

Class: Purine metabolism. Proteins placed by automatic annotation (unreviewed entries).

Sub-pathway: AMP from IMP
Step 1 of 2: adenylosuccinate synthase (EC 6.3.4.4). Genes: LOC113692812 (A0A6P6SMS2), LOC113708627 (A0A6P6U9N0)
  IMP + L-aspartate + GTP = N(6)-(1,2-dicarboxyethyl)-AMP + GDP + phosphate + 2 H(+) [RHEA:15753]
Step 2 of 2: adenylosuccinate lyase (EC 4.3.2.2). Genes: LOC113693563 (A0A6P6SPY0), LOC113732542 (A0A6P6WFL6)
  N(6)-(1,2-dicarboxyethyl)-AMP = fumarate + AMP [RHEA:16853]
  (2S)-2-[5-amino-1-(5-phospho-beta-D-ribosyl)imidazole-4-carboxamido]succinate = 5-amino-1-(5-phospho-beta-D-ribosyl)imidazole-4-carboxamide + fumarate [RHEA:23920]
Step 2 of 2: adenylosuccinate lyase (EC 4.3.2.2). Genes: LOC113688021 (A0A6P6S7K4), LOC113690634 (A0A6P6SF42), LOC113690864 (A0A6P6SGX3)
  (2S)-2-[5-amino-1-(5-phospho-beta-D-ribosyl)imidazole-4-carboxamido]succinate = 5-amino-1-(5-phospho-beta-D-ribosyl)imidazole-4-carboxamide + fumarate [RHEA:23920]
  N(6)-(1,2-dicarboxyethyl)-AMP = fumarate + AMP [RHEA:16853]
